CTP biosynthesis via de novo pathway in Wallemia hederae

Class: Pyrimidine metabolism. Proteins placed by automatic annotation (unreviewed entries).

Sub-pathway: CTP from UDP
Step 2 of 2: CTP synthase (glutamine hydrolyzing) (EC 6.3.4.2). Genes: E3P99_02837 (A0A4T0FKN7)
  UTP + L-glutamine + ATP + H2O = CTP + L-glutamate + ADP + phosphate + 2 H(+) [RHEA:26426]
